# Cell cycle organisation > mitosis and meiosis > chromosome segregation > centromere assembly and maintenance > chromosome passenger complex (CPC)

Organism: Elaeis guineensis
Source: MapMan bin assignment (PLAZA 5.0)

Cell cycle organisation > mitosis and meiosis > chromosome segregation > centromere assembly and maintenance > chromosome passenger complex (CPC) > component INCENP/WYRD (2):
- p5.00_sc00111_p0002
- p5.00_sc00087_p0051

Cell cycle organisation > mitosis and meiosis > chromosome segregation > centromere assembly and maintenance > chromosome passenger complex (CPC) > component BORR (3):
- p5.00_sc00011_p0059
- p5.00_sc00019_p0083
- p5.00_sc00044_p0068

Identifier: 13.3.2.2.1
Parent bin: Cell cycle organisation > mitosis and meiosis > chromosome segregation > centromere assembly and maintenance
Child terms with annotated genes: Cell cycle organisation > mitosis and meiosis > chromosome segregation > centromere assembly and maintenance > chromosome passenger complex (CPC) > component INCENP/WYRD (2); Cell cycle organisation > mitosis and meiosis > chromosome segregation > centromere assembly and maintenance > chromosome passenger complex (CPC) > component BORR (3)
